Alternate Carbon Metabolism in Chlamydophila pneumoniae CWL029
Subsystem of EMBL GEMs Chlamydophila pneumoniae CWL029, a genome-scale metabolic model of Chlamydophila pneumoniae CWL029. It holds 11 reactions and 5 genes.
The model file names no subsystems; reactions are grouped by the subsystem or pathway that their identifiers have in BiGG, VMH, KEGG or MetaCyc, so a group may be only a fragment of its pathway.

1. 2hh24dd hydratase
   H2O + 2-Hydroxyhepta-2-4-dienedioate → 2,4-Dihydroxyhept-2-enedioate  (cytosol)

2. 2,4-dihydroxyhept-2-ene-1,7-dioic acid aldolase, EC 4.1.2.52
   2,4-Dihydroxyhept-2-enedioate → Pyruvate + Succinic semialdehyde  (cytosol)

3. Arabinose-5-phosphate isomerase, EC 5.3.1.13
   D-Ribulose 5-phosphate ⇌ D-Arabinose 5-phosphate  (cytosol)
   Genes: NP_224722.1

4. Acetate-CoA ligase (ADP-forming), EC 6.2.1.13
   ATP + Coenzyme A + Propionate (n-C3:0) → ADP + Phosphate + Propanoyl-CoA  (cytosol)

5. L-fucose isomerase, EC 5.3.1.3
   D Arabinose ⇌ D-Ribulose  (cytosol)
   Genes: NP_225136.1

6. Glycerol-3-phosphate dehydrogenase (NADP), EC 1.1.1.94
   Glycerol 3-phosphate + Nicotinamide adenine dinucleotide phosphate ⇌ Dihydroxyacetone phosphate + H+ + Nicotinamide adenine dinucleotide phosphate - reduced  (cytosol)
   Genes: NP_225050.1

7. D-galactose 1-phosphatase, EC 3.1.3.94
   Alpha-D-Galactose 1-phosphate + H2O → D-Galactose + Phosphate  (periplasm)
   Genes: NP_224803.1

8. 3-hydroxyadipyl-CoA dehydrogenase (NAD+), EC 1.1.1.35
   (3S)-3-Hydroxyadipyl-CoA + Nicotinamide adenine dinucleotide ⇌ H+ + Nicotinamide adenine dinucleotide - reduced + 3-Oxoadipyl-CoA  (cytosol)

9. Phosphomannomutase, EC 5.4.2.8
   D-Mannose 1-phosphate ⇌ D-Mannose 6-phosphate  (cytosol)
   Genes: NP_224264.1

10. Mannose-6-phosphate isomerase, EC 5.3.1.8
   D-Mannose 6-phosphate ⇌ D-Fructose 6-phosphate  (cytosol)

11. Phosphopentomutase, EC 5.4.2, 5.4.2.2, 5.4.2.7
   Alpha-D-Ribose 1-phosphate ⇌ Alpha-D-Ribose 5-phosphate  (cytosol)

Genes: NP_224722.1, NP_225136.1, NP_225050.1, NP_224803.1, NP_224264.1